Organism: Chenopodium quinoa
Source: MapMan bin assignment (MapMan store resource 546)

Genes assigned to this bin (2):
- aur62023690-ra
- aur62002496-ra

MapMan bin: Protein biosynthesis > organelle machinery > plastidial ribosome biogenesis > rRNA maturation > 16S-rRNA maturation factor (RAP)
Identifier: 17.6.2.1.7
Parent bin: Protein biosynthesis > organelle machinery > plastidial ribosome biogenesis > rRNA maturation
